A KEGG organism pathway
Organism: Amycolatopsis acidiphila (Prokaryotes > Bacteria > Actinomycetota > Amycolatopsis)
The steps and any description are KEGG's general ones. This genome's genes are matched to them by orthology.

Reactions
1-Acyl-sn-glycerol 3-phosphate => Phosphatidate. Phosphatidate + CoA <=> 1-Acyl-sn-glycerol 3-phosphate + Acyl-CoA (R02241, EC 2.3.1.51). Catalysed by 1-acyl-sn-glycerol-3-phosphate acyltransferase: LWP59_04530, LWP59_12155, LWP59_29505.
1,2-Diacyl-sn-glycerol => Triacylglycerol. Triacylglycerol + CoA <=> 1,2-Diacyl-sn-glycerol + Acyl-CoA (R02251, EC 2.3.1.20). Catalysed by wax synthase / diacylglycerol O-acyltransferase: LWP59_29265, LWP59_30320, LWP59_32825, LWP59_33195.
sn-Glycerol 3-phosphate => Glycerol. sn-Glycerol 3-phosphate + H2O <=> Glycerol + Orthophosphate (R00841, EC 3.1.3.21). Catalysed by glycerol-1-phosphatase: LWP59_12010.
Glycerol => sn-Glycerol 3-phosphate. ATP + Glycerol <=> ADP + sn-Glycerol 3-phosphate (R00847, EC 2.7.1.30). Catalysed by glycerol kinase: glpK (LWP59_04095), glpK (LWP59_25490).
Digalactosyl-diacylglycerol => 1,2-Diacyl-3-beta-D-galactosyl-sn-glycerol. Digalactosyl-diacylglycerol + H2O <=> 1,2-Diacyl-3-beta-D-galactosyl-sn-glycerol + D-Galactose (R04470, EC 3.2.1.22). Catalysed by alpha-galactosidase: LWP59_07805, LWP59_10525.
Glycerone => Glycerone phosphate. Phosphoenolpyruvate + Glycerone <=> Pyruvate + Glycerone phosphate (R01012, EC 2.7.1.121). Catalysed by phosphoenolpyruvate---glycerone phosphotransferase subunit DhaK: dhaK (LWP59_06765); phosphoenolpyruvate---glycerone phosphotransferase subunit DhaL: dhaL (LWP59_06770); phosphoenolpyruvate---glycerone phosphotransferase subunit DhaM: dhaM (LWP59_06775).
D-Glyceraldehyde <=> D-Glycerate. D-Glyceraldehyde + NAD+ + H2O <=> D-Glycerate + NADH + H+ (R01752, EC 1.2.1.3). Catalysed by aldehyde dehydrogenase (NAD+): LWP59_03970, LWP59_05860, LWP59_13095, LWP59_13525, LWP59_16635, LWP59_17330, LWP59_19670, LWP59_24075, LWP59_25425, LWP59_25775, LWP59_29845, LWP59_38530.
D-Glycerate => 2-Phospho-D-glycerate. D-Glycerate + ATP <=> 2-Phospho-D-glycerate + ADP (R08572, EC 2.7.1.165). Catalysed by glycerate 2-kinase: LWP59_29525.
Glycerol <=> D-Glyceraldehyde. Glycerol + NADP+ <=> D-Glyceraldehyde + NADPH + H+ (R01041, EC 1.1.1.2). Catalysed by alcohol dehydrogenase (NADP+): LWP59_19160.

This pathway is Glycerolipid metabolism - Amycolatopsis acidiphila.
KEGG pathway aacd00561
Class: Metabolism > Lipid metabolism
